Organism: Mus musculus (translated from human by orthology)

Regulation collected from pathway and interaction resources:
1. Abl1 (Tyrosine-protein kinase ABL1) acts on [this gene product] [HPRD, PhosphoSite, SPIKE, dbPTM, iPTMnet, phosphoELM; PMID 15893754, 20841568, 17693683, 18083107]
2. Btk (Tyrosine-protein kinase BTK) activates [this gene product] [HPRD, PhosphoPoint, SPIKE, Wang; PMID 11163197]
3. Syk (Tyrosine-protein kinase SYK) activates [this gene product] [HPRD, KEGG, KEGG-MEDICUS, Li2012, PhosphoPoint, SPIKE, Wang; PMID 11163197]
4. Signalling regulators without a cited paper, each activates [this gene product]: Abi1, Blnk, Plcg2, Vav2 [Wang]; Lyn [KEGG-MEDICUS, Wang]
5. Ar (Androgen receptor) regulates transcription of [this gene product] [HTRIdb; PMID 20610535]
6. Foxp3 (Forkhead box protein P3) regulates transcription of [this gene product] [HTRIdb; PMID 20554955]
7. Znf804a (Zinc finger protein 804A) induces transcription of [this gene product] [SIGNOR; PMID 23434502]
8. Phosphorylation at Tyr513 by Abl1 [PhosphoSite, dbPTM; PMID 15893754]
9. Phosphorylation at Tyr553 by Abl1 [PhosphoSite, dbPTM; PMID 15893754]
10. Phosphorylation at Tyr570 by Abl1 [HPRD, PhosphoSite, dbPTM, phosphoELM; PMID 15893754]
11. Phosphorylation at Tyr594 by Abl1 [PhosphoSite, dbPTM; PMID 15893754]
12. Phosphorylation at Tyr694 by Abl1 [HPRD, PhosphoSite, dbPTM; PMID 15893754, 17693683, 18083107]
13. Binding partners, no direction known: Grb2 [HINT, IntAct, Lit-BM-17; PMID 21706016, 33961781, 21988832]; Nck1 [HINT, HuRI; PMID 33961781]; Nck2 [HINT, HuRI; PMID 33961781]; [this gene product] [HINT, NetPath; PMID 27909057, 32198144, 11163197]; Pik3r2 [NetPath, Wang; PMID 11163197]

Target: Pik3ap1
Identifier: Q9EQ32
Protein name: Phosphoinositide 3-kinase adapter protein 1